ecHepG2_batch (ecModels, ecHepG2): Beta oxidation of unsaturated fatty acids (n-9) (peroxisomal)
Organism: Homo sapiens
106 reactions and 8 genes.

reaction | equation | compartment | EC | gene rule | PMID
(arm) | hexacosenoyl-CoA + O2 => pmet_HMR_3326 | peroxisome | - | ACOX3 or ACOX1 | -
(No1) | 12.8601 prot_O15254 [extracellular] + pmet_HMR_3326 [peroxisome] => H2O2 [peroxisome] + trans,cis-2,17-hexacosadienoyl-CoA [peroxisome] | several | - | ACOX3 | -
(No1) | H2O [peroxisome] + trans,cis-2,17-hexacosadienoyl-CoA [peroxisome] + 1.5288e-07 prot_Q08426 [extracellular] => 3(S)-hydroxy-hexacosenoyl-CoA [peroxisome] | several | - | EHHADH | -
(arm) | 3(S)-hydroxy-hexacosenoyl-CoA + NAD+ => pmet_HMR_3328 | peroxisome | - | EHHADH or HSD17B4 | -
(No1) | 1.5288e-07 prot_Q08426 [extracellular] + pmet_HMR_3328 [peroxisome] => 3-oxo-hexacosenoyl-CoA [peroxisome] + H+ [peroxisome] + NADH [peroxisome] | several | - | EHHADH | -
(arm) | 3-oxo-hexacosenoyl-CoA + CoA => pmet_HMR_3329 | peroxisome | - | ACAA1 or MYO5B | -
(No1) | 1.8769e-05 prot_P09110 [extracellular] + pmet_HMR_3329 [peroxisome] => (15Z)-tetracosenoyl-CoA [peroxisome] + acetyl-CoA [peroxisome] | several | - | ACAA1 | -
(arm) | (15Z)-tetracosenoyl-CoA + O2 => pmet_HMR_3330 | peroxisome | - | ACOX3 or ACOX1 | -
(No1) | 12.8601 prot_O15254 [extracellular] + pmet_HMR_3330 [peroxisome] => H2O2 [peroxisome] + trans,cis-2,15-tetracosadienoyl-CoA [peroxisome] | several | - | ACOX3 | -
(No1) | H2O [peroxisome] + trans,cis-2,15-tetracosadienoyl-CoA [peroxisome] + 1.5288e-07 prot_Q08426 [extracellular] => 3(S)-hydroxy-cis-15-tetracosaenoyl-CoA [peroxisome] | several | - | EHHADH | -
(arm) | 3(S)-hydroxy-cis-15-tetracosaenoyl-CoA + NAD+ => pmet_HMR_3332 | peroxisome | - | EHHADH or HSD17B4 | -
(No1) | 1.5288e-07 prot_Q08426 [extracellular] + pmet_HMR_3332 [peroxisome] => 3-oxo-cis-15-tetracosaenoyl-CoA [peroxisome] + H+ [peroxisome] + NADH [peroxisome] | several | - | EHHADH | -
(arm) | 3-oxo-cis-15-tetracosaenoyl-CoA + CoA => pmet_HMR_3333 | peroxisome | - | ACAA1 or MYO5B | -
(No1) | 1.8769e-05 prot_P09110 [extracellular] + pmet_HMR_3333 [peroxisome] => (13Z)-docosenoyl-CoA [peroxisome] + acetyl-CoA [peroxisome] | several | - | ACAA1 | -
(arm) | (13Z)-docosenoyl-CoA + O2 => pmet_HMR_3334 | peroxisome | - | ACOX3 or ACOX1 | -
(No1) | 12.8601 prot_O15254 [extracellular] + pmet_HMR_3334 [peroxisome] => H2O2 [peroxisome] + trans,cis-2,13-docosadienoyl-CoA [peroxisome] | several | - | ACOX3 | -
(No1) | H2O [peroxisome] + trans,cis-2,13-docosadienoyl-CoA [peroxisome] + 1.5288e-07 prot_Q08426 [extracellular] => 3(S)-hydroxy-13-cis-docosenoyl-CoA [peroxisome] | several | - | EHHADH | -
(arm) | 3(S)-hydroxy-13-cis-docosenoyl-CoA + NAD+ => pmet_HMR_3336 | peroxisome | - | EHHADH or HSD17B4 | -
(No1) | 1.5288e-07 prot_Q08426 [extracellular] + pmet_HMR_3336 [peroxisome] => 3-oxo-13cis-docosenoyl-CoA [peroxisome] + H+ [peroxisome] + NADH [peroxisome] | several | - | EHHADH | -
(arm) | 3-oxo-13cis-docosenoyl-CoA + CoA => pmet_HMR_3337 | peroxisome | - | ACAA1 or MYO5B | -
(No1) | 1.8769e-05 prot_P09110 [extracellular] + pmet_HMR_3337 [peroxisome] => (11Z)-eicosenoyl-CoA [peroxisome] + acetyl-CoA [peroxisome] | several | - | ACAA1 | -
(arm) | (11Z)-eicosenoyl-CoA + O2 => pmet_HMR_3338 | peroxisome | - | ACOX3 or ACOX1 | -
(No1) | 12.8601 prot_O15254 [extracellular] + pmet_HMR_3338 [peroxisome] => H2O2 [peroxisome] + trans,cis-2,11-eicosadienoyl-CoA [peroxisome] | several | - | ACOX3 | -
(No1) | H2O [peroxisome] + trans,cis-2,11-eicosadienoyl-CoA [peroxisome] + 1.5288e-07 prot_Q08426 [extracellular] => 3(S)-hydroxy-11-cis-eicosenoyl-CoA [peroxisome] | several | - | EHHADH | -
(arm) | 3(S)-hydroxy-11-cis-eicosenoyl-CoA + NAD+ => pmet_HMR_3340 | peroxisome | - | EHHADH or HSD17B4 | -
(No1) | 1.5288e-07 prot_Q08426 [extracellular] + pmet_HMR_3340 [peroxisome] => 3-oxo-11-cis-eicosenoyl-CoA [peroxisome] + H+ [peroxisome] + NADH [peroxisome] | several | - | EHHADH | -
(arm) | 3-oxo-11-cis-eicosenoyl-CoA + CoA => pmet_HMR_3341 | peroxisome | - | ACAA1 or MYO5B | -
(No1) | 1.8769e-05 prot_P09110 [extracellular] + pmet_HMR_3341 [peroxisome] => acetyl-CoA [peroxisome] + oleoyl-CoA [peroxisome] | several | - | ACAA1 | -
(arm) | O2 + oleoyl-CoA => pmet_HMR_3342 | peroxisome | - | ACOX3 or ACOX1 | -
(No1) | 12.8601 prot_O15254 [extracellular] + pmet_HMR_3342 [peroxisome] => H2O2 [peroxisome] + trans,cis-octadeca-2,9-dienoyl-CoA [peroxisome] | several | - | ACOX3 | -
(No1) | H2O [peroxisome] + trans,cis-octadeca-2,9-dienoyl-CoA [peroxisome] + 1.5288e-07 prot_Q08426 [extracellular] => (S)-3-hydroxyoleyleoyl-CoA [peroxisome] | several | - | EHHADH | -
(arm) | (S)-3-hydroxyoleyleoyl-CoA + NAD+ => pmet_HMR_3344 | peroxisome | - | EHHADH or HSD17B4 | -
(No1) | 1.5288e-07 prot_Q08426 [extracellular] + pmet_HMR_3344 [peroxisome] => 3-oxooleoyl-CoA [peroxisome] + H+ [peroxisome] + NADH [peroxisome] | several | - | EHHADH | -
(arm) | 3-oxooleoyl-CoA + CoA => pmet_HMR_3345 | peroxisome | - | ACAA1 or MYO5B | -
(No1) | 1.8769e-05 prot_P09110 [extracellular] + pmet_HMR_3345 [peroxisome] => 7-hexadecenoyl-CoA [peroxisome] + acetyl-CoA [peroxisome] | several | - | ACAA1 | -
(arm) | 7-hexadecenoyl-CoA + O2 => pmet_HMR_3346 | peroxisome | - | ACOX3 or ACOX1 | -
(No1) | 12.8601 prot_O15254 [extracellular] + pmet_HMR_3346 [peroxisome] => H2O2 [peroxisome] + trans,cis-hexadeca-2,7-dienoyl-CoA [peroxisome] | several | - | ACOX3 | -
(No1) | H2O [peroxisome] + trans,cis-hexadeca-2,7-dienoyl-CoA [peroxisome] + 1.5288e-07 prot_Q08426 [extracellular] => (S)-3-hydroxy-7-hexadecenoyl-CoA [peroxisome] | several | - | EHHADH | -
(arm) | (S)-3-hydroxy-7-hexadecenoyl-CoA + NAD+ => pmet_HMR_3348 | peroxisome | - | EHHADH or HSD17B4 | -
(No1) | 1.5288e-07 prot_Q08426 [extracellular] + pmet_HMR_3348 [peroxisome] => 3-oxo-7-hexadecenoyl-CoA [peroxisome] + H+ [peroxisome] + NADH [peroxisome] | several | - | EHHADH | -
(arm) | 3-oxo-7-hexadecenoyl-CoA + CoA => pmet_HMR_3349 | peroxisome | - | ACAA1 or MYO5B | -
(No1) | 1.8769e-05 prot_P09110 [extracellular] + pmet_HMR_3349 [peroxisome] => 5-tetradecenoyl-CoA [peroxisome] + acetyl-CoA [peroxisome] | several | - | ACAA1 | -
(arm) | 5-tetradecenoyl-CoA + O2 => pmet_HMR_3350 | peroxisome | - | ACOX3 or ACOX1 | -
(No1) | 12.8601 prot_O15254 [extracellular] + pmet_HMR_3350 [peroxisome] => H2O2 [peroxisome] + trans,cis-myristo-2,5-dienoyl-CoA [peroxisome] | several | - | ACOX3 | -
(No1) | H2O [peroxisome] + trans,cis-myristo-2,5-dienoyl-CoA [peroxisome] + 1.5288e-07 prot_Q08426 [extracellular] => cis-(3S)-hydroxytetradec-5-enoyl-CoA [peroxisome] | several | - | EHHADH | -
(arm) | cis-(3S)-hydroxytetradec-5-enoyl-CoA + NAD+ => pmet_HMR_3352 | peroxisome | - | EHHADH or HSD17B4 | -
(No1) | 1.5288e-07 prot_Q08426 [extracellular] + pmet_HMR_3352 [peroxisome] => 3-oxomyrist-5-enoyl-CoA [peroxisome] + H+ [peroxisome] + NADH [peroxisome] | several | - | EHHADH | -
(arm) | 3-oxomyrist-5-enoyl-CoA + CoA => pmet_HMR_3353 | peroxisome | - | ACAA1 or MYO5B | -
(No1) | 1.8769e-05 prot_P09110 [extracellular] + pmet_HMR_3353 [peroxisome] => (3Z)-dodecenoyl-CoA [peroxisome] + acetyl-CoA [peroxisome] | several | - | ACAA1 | -
(reversible) (arm) | (3Z)-dodecenoyl-CoA => pmet_HMR_3355_REV | peroxisome | - | EHHADH or ECI1 or ECI2 | -
(reversible) (No1) | 1.5288e-07 prot_Q08426 [extracellular] + pmet_HMR_3355_REV [peroxisome] => (2E)-dodecenoyl-CoA [peroxisome] | several | - | EHHADH | -
(arm) | (2E)-dodecenoyl-CoA => pmet_HMR_3355 | peroxisome | - | EHHADH or ECI1 or ECI2 | -
(No1) | 1.5288e-07 prot_Q08426 [extracellular] + pmet_HMR_3355 [peroxisome] => (3Z)-dodecenoyl-CoA [peroxisome] | several | - | EHHADH | -
(No2) | 1.0175e-05 prot_P42126 [extracellular] + pmet_HMR_3355 [peroxisome] => (3Z)-dodecenoyl-CoA [peroxisome] | several | - | ECI1 | -
(No3) | 1.0175e-05 prot_O75521 [extracellular] + pmet_HMR_3355 [peroxisome] => (3Z)-dodecenoyl-CoA [peroxisome] | several | - | ECI2 | -
(arm) | (2E)-dodecenoyl-CoA => pmet_HMR_3375 | peroxisome | - | EHHADH or ECI1 or ECI2 | -
(No1) | 1.5288e-07 prot_Q08426 [extracellular] + pmet_HMR_3375 [peroxisome] => (5Z)-dodecenoyl-CoA [peroxisome] | several | - | EHHADH | -
(reversible) (arm) | (5Z)-dodecenoyl-CoA => pmet_HMR_3375_REV | peroxisome | - | EHHADH or ECI1 or ECI2 | -
(reversible) (No1) | 1.5288e-07 prot_Q08426 [extracellular] + pmet_HMR_3375_REV [peroxisome] => (2E)-dodecenoyl-CoA [peroxisome] | several | - | EHHADH | -
(reversible) (No2) | 1.0175e-05 prot_P42126 [extracellular] + pmet_HMR_3375_REV [peroxisome] => (2E)-dodecenoyl-CoA [peroxisome] | several | - | ECI1 | -
(reversible) (No3) | 1.0175e-05 prot_O75521 [extracellular] + pmet_HMR_3375_REV [peroxisome] => (2E)-dodecenoyl-CoA [peroxisome] | several | - | ECI2 | -
(No2) | 1.0175e-05 prot_P42126 [extracellular] + pmet_HMR_3375 [peroxisome] => (5Z)-dodecenoyl-CoA [peroxisome] | several | - | ECI1 | -
(No3) | 1.0175e-05 prot_O75521 [extracellular] + pmet_HMR_3375 [peroxisome] => (5Z)-dodecenoyl-CoA [peroxisome] | several | - | ECI2 | -
(reversible) (No2) | 1.0175e-05 prot_P42126 [extracellular] + pmet_HMR_3355_REV [peroxisome] => (2E)-dodecenoyl-CoA [peroxisome] | several | - | ECI1 | -
(reversible) (No3) | 1.0175e-05 prot_O75521 [extracellular] + pmet_HMR_3355_REV [peroxisome] => (2E)-dodecenoyl-CoA [peroxisome] | several | - | ECI2 | -
(No2) | 1.8769e-05 prot_Q9ULV0 [extracellular] + pmet_HMR_3353 [peroxisome] => (3Z)-dodecenoyl-CoA [peroxisome] + acetyl-CoA [peroxisome] | several | - | MYO5B | -
(No2) | 1.4172e-06 prot_P51659 [extracellular] + pmet_HMR_3352 [peroxisome] => 3-oxomyrist-5-enoyl-CoA [peroxisome] + H+ [peroxisome] + NADH [peroxisome] | several | - | HSD17B4 | -
(No2) | 12.8601 prot_Q15067 [extracellular] + pmet_HMR_3350 [peroxisome] => H2O2 [peroxisome] + trans,cis-myristo-2,5-dienoyl-CoA [peroxisome] | several | - | ACOX1 | -
(No2) | 1.8769e-05 prot_Q9ULV0 [extracellular] + pmet_HMR_3349 [peroxisome] => 5-tetradecenoyl-CoA [peroxisome] + acetyl-CoA [peroxisome] | several | - | MYO5B | -
(No2) | 1.4172e-06 prot_P51659 [extracellular] + pmet_HMR_3348 [peroxisome] => 3-oxo-7-hexadecenoyl-CoA [peroxisome] + H+ [peroxisome] + NADH [peroxisome] | several | - | HSD17B4 | -
(No2) | 12.8601 prot_Q15067 [extracellular] + pmet_HMR_3346 [peroxisome] => H2O2 [peroxisome] + trans,cis-hexadeca-2,7-dienoyl-CoA [peroxisome] | several | - | ACOX1 | -
(No2) | 1.8769e-05 prot_Q9ULV0 [extracellular] + pmet_HMR_3345 [peroxisome] => 7-hexadecenoyl-CoA [peroxisome] + acetyl-CoA [peroxisome] | several | - | MYO5B | -
(No2) | 1.4172e-06 prot_P51659 [extracellular] + pmet_HMR_3344 [peroxisome] => 3-oxooleoyl-CoA [peroxisome] + H+ [peroxisome] + NADH [peroxisome] | several | - | HSD17B4 | -
(No2) | 12.8601 prot_Q15067 [extracellular] + pmet_HMR_3342 [peroxisome] => H2O2 [peroxisome] + trans,cis-octadeca-2,9-dienoyl-CoA [peroxisome] | several | - | ACOX1 | -
(No2) | 1.8769e-05 prot_Q9ULV0 [extracellular] + pmet_HMR_3341 [peroxisome] => acetyl-CoA [peroxisome] + oleoyl-CoA [peroxisome] | several | - | MYO5B | -
(No2) | 1.4172e-06 prot_P51659 [extracellular] + pmet_HMR_3340 [peroxisome] => 3-oxo-11-cis-eicosenoyl-CoA [peroxisome] + H+ [peroxisome] + NADH [peroxisome] | several | - | HSD17B4 | -
(No2) | 12.8601 prot_Q15067 [extracellular] + pmet_HMR_3338 [peroxisome] => H2O2 [peroxisome] + trans,cis-2,11-eicosadienoyl-CoA [peroxisome] | several | - | ACOX1 | -
(No2) | 1.8769e-05 prot_Q9ULV0 [extracellular] + pmet_HMR_3337 [peroxisome] => (11Z)-eicosenoyl-CoA [peroxisome] + acetyl-CoA [peroxisome] | several | - | MYO5B | -
(No2) | 1.4172e-06 prot_P51659 [extracellular] + pmet_HMR_3336 [peroxisome] => 3-oxo-13cis-docosenoyl-CoA [peroxisome] + H+ [peroxisome] + NADH [peroxisome] | several | - | HSD17B4 | -
(No2) | 12.8601 prot_Q15067 [extracellular] + pmet_HMR_3334 [peroxisome] => H2O2 [peroxisome] + trans,cis-2,13-docosadienoyl-CoA [peroxisome] | several | - | ACOX1 | -
(No2) | 1.8769e-05 prot_Q9ULV0 [extracellular] + pmet_HMR_3333 [peroxisome] => (13Z)-docosenoyl-CoA [peroxisome] + acetyl-CoA [peroxisome] | several | - | MYO5B | -
(No2) | 1.4172e-06 prot_P51659 [extracellular] + pmet_HMR_3332 [peroxisome] => 3-oxo-cis-15-tetracosaenoyl-CoA [peroxisome] + H+ [peroxisome] + NADH [peroxisome] | several | - | HSD17B4 | -
(No2) | 12.8601 prot_Q15067 [extracellular] + pmet_HMR_3330 [peroxisome] => H2O2 [peroxisome] + trans,cis-2,15-tetracosadienoyl-CoA [peroxisome] | several | - | ACOX1 | -
(No2) | 1.8769e-05 prot_Q9ULV0 [extracellular] + pmet_HMR_3329 [peroxisome] => (15Z)-tetracosenoyl-CoA [peroxisome] + acetyl-CoA [peroxisome] | several | - | MYO5B | -
(No2) | 1.4172e-06 prot_P51659 [extracellular] + pmet_HMR_3328 [peroxisome] => 3-oxo-hexacosenoyl-CoA [peroxisome] + H+ [peroxisome] + NADH [peroxisome] | several | - | HSD17B4 | -
(No2) | 12.8601 prot_Q15067 [extracellular] + pmet_HMR_3326 [peroxisome] => H2O2 [peroxisome] + trans,cis-2,17-hexacosadienoyl-CoA [peroxisome] | several | - | ACOX1 | -
(arm) | O2 + palmitoleoyl-CoA => pmet_HMR_3364 | peroxisome | - | ACOX3 or ACOX1 | -
(No1) | 12.8601 prot_O15254 [extracellular] + pmet_HMR_3364 [peroxisome] => H2O2 [peroxisome] + trans,cis-hexadeca-2,9-dienoyl-CoA [peroxisome] | several | - | ACOX3 | -
(No1) | H2O [peroxisome] + trans,cis-hexadeca-2,9-dienoyl-CoA [peroxisome] + 1.5288e-07 prot_Q08426 [extracellular] => (S)-3-hydroxypalmitoleoyl-CoA [peroxisome] | several | - | EHHADH | -
(arm) | (S)-3-hydroxypalmitoleoyl-CoA + NAD+ => pmet_HMR_3367 | peroxisome | - | EHHADH or HSD17B4 | -
(No1) | 1.5288e-07 prot_Q08426 [extracellular] + pmet_HMR_3367 [peroxisome] => 3-oxopalmitoleoyl-CoA [peroxisome] + H+ [peroxisome] + NADH [peroxisome] | several | - | EHHADH | -
(arm) | 3-oxopalmitoleoyl-CoA + CoA => pmet_HMR_3368 | peroxisome | - | ACAA1 or MYO5B | -
(No1) | 1.8769e-05 prot_P09110 [extracellular] + pmet_HMR_3368 [peroxisome] => (7Z)-tetradecenoyl-CoA [peroxisome] + acetyl-CoA [peroxisome] | several | - | ACAA1 | -
(arm) | (7Z)-tetradecenoyl-CoA + O2 => pmet_HMR_3369 | peroxisome | - | ACOX3 or ACOX1 | -
(No1) | 12.8601 prot_O15254 [extracellular] + pmet_HMR_3369 [peroxisome] => H2O2 [peroxisome] + trans,cis-myristo-2,7-dienoyl-CoA [peroxisome] | several | - | ACOX3 | -
(No1) | H2O [peroxisome] + trans,cis-myristo-2,7-dienoyl-CoA [peroxisome] + 1.5288e-07 prot_Q08426 [extracellular] => cis-(3S)-hydroxytetradec-7-enoyl-CoA [peroxisome] | several | - | EHHADH | -
(arm) | cis-(3S)-hydroxytetradec-7-enoyl-CoA + NAD+ => pmet_HMR_3372 | peroxisome | - | EHHADH or HSD17B4 | -
(No1) | 1.5288e-07 prot_Q08426 [extracellular] + pmet_HMR_3372 [peroxisome] => 3-oxomyrist-7-enoyl-CoA [peroxisome] + H+ [peroxisome] + NADH [peroxisome] | several | - | EHHADH | -
(arm) | 3-oxomyrist-7-enoyl-CoA + CoA => pmet_HMR_3373 | peroxisome | - | ACAA1 or MYO5B | -
(No1) | 1.8769e-05 prot_P09110 [extracellular] + pmet_HMR_3373 [peroxisome] => (5Z)-dodecenoyl-CoA [peroxisome] + acetyl-CoA [peroxisome] | several | - | ACAA1 | -
(No2) | 1.8769e-05 prot_Q9ULV0 [extracellular] + pmet_HMR_3373 [peroxisome] => (5Z)-dodecenoyl-CoA [peroxisome] + acetyl-CoA [peroxisome] | several | - | MYO5B | -
(No2) | 1.4172e-06 prot_P51659 [extracellular] + pmet_HMR_3372 [peroxisome] => 3-oxomyrist-7-enoyl-CoA [peroxisome] + H+ [peroxisome] + NADH [peroxisome] | several | - | HSD17B4 | -
(No2) | 12.8601 prot_Q15067 [extracellular] + pmet_HMR_3369 [peroxisome] => H2O2 [peroxisome] + trans,cis-myristo-2,7-dienoyl-CoA [peroxisome] | several | - | ACOX1 | -
(No2) | 1.8769e-05 prot_Q9ULV0 [extracellular] + pmet_HMR_3368 [peroxisome] => (7Z)-tetradecenoyl-CoA [peroxisome] + acetyl-CoA [peroxisome] | several | - | MYO5B | -
(No2) | 1.4172e-06 prot_P51659 [extracellular] + pmet_HMR_3367 [peroxisome] => 3-oxopalmitoleoyl-CoA [peroxisome] + H+ [peroxisome] + NADH [peroxisome] | several | - | HSD17B4 | -
(No2) | 12.8601 prot_Q15067 [extracellular] + pmet_HMR_3364 [peroxisome] => H2O2 [peroxisome] + trans,cis-hexadeca-2,9-dienoyl-CoA [peroxisome] | several | - | ACOX1 | -